Organism: Microbacterium radiodurans. Proteins placed by automatic annotation (unreviewed entries).

Sub-pathway: GMP from XMP (L-Gln route)
Step 1 of 1: GMP synthase (glutamine-hydrolyzing) (EC 6.3.5.2). Genes: guaA (F6B42_13780, A0A5J5IS59)
  XMP + L-glutamine + ATP + H2O = GMP + L-glutamate + AMP + diphosphate + 2 H(+) [RHEA:11680]

Pathway: GMP biosynthesis (purine metabolism) in Microbacterium radiodurans.
